Pathway: Protein export - Podarcis raffonei (Aeolian wall lizard)
KEGG pathway praf03060
Organism: Podarcis raffonei (Aeolian wall lizard) (Eukaryotes > Animals > Reptiles > Squamata)
Projected from a reference pathway through KEGG orthologs, so not all of it need apply to this organism.
Class: Genetic Information Processing > Folding, sorting and degradation

[Genes]
  GET3 (128407710): arsenite/tail-anchored protein-transporting ATPase [K01551; EC 7.3.2.7, 7.3.-.-]
  SRP14 (128410651): signal recognition particle subunit SRP14 [K03104]
  SRP19 (128423475): signal recognition particle subunit SRP19 [K03105]
  SRP54 (128409856): signal recognition particle subunit SRP54 [K03106; EC 3.6.5.4]
  SRP68 (128407511): signal recognition particle subunit SRP68 [K03107]
  SRP72 (128404796): signal recognition particle subunit SRP72 [K03108]
  SRP9 (128411074): signal recognition particle subunit SRP9 [K03109]
  OXA1L (128399921): YidC/Oxa1 family membrane protein insertase [K03217]
  SEC61G (128398500): protein transport protein SEC61 subunit gamma and related proteins [K07342]
  SEC61B (128399847): protein transport protein SEC61 subunit beta [K09481]
  128416994: protein transport protein SEC61 subunit beta [K09481]
  128405991: endoplasmic reticulum chaperone BiP-like [K09490; EC 5.6.1.10]
  HSPA5 (128406731): endoplasmic reticulum chaperone BiP [K09490; EC 5.6.1.10]
  SEC63 (128410407): translocation protein SEC63 [K09540]
  IMMP1L (128414515): mitochondrial inner membrane protease subunit 1 isoform X1 [K09647; EC 3.4.21.-]
  IMMP2L (128421641): mitochondrial inner membrane protease subunit 2 [K09648; EC 3.4.21.-]
  SEC61A1 (128408365): protein transport protein SEC61 subunit alpha [K10956]
  SEC61A2 (128422100): protein transport protein SEC61 subunit alpha [K10956]
  SRPRB (128413407): signal recognition particle receptor subunit beta [K12272]
  SEC62 (128414755): translocation protein SEC62 [K12275]
  SPCS1 (128408214): signal peptidase complex subunit 1 [K12946; EC 3.4.-.-]
  SPCS2 (128412233): signal peptidase complex subunit 2 [K12947; EC 3.4.-.-]
  SPCS3 (128420816): signal peptidase complex subunit 3 [K12948; EC 3.4.-.-]
  SEC11A (128401768): signal peptidase complex catalytic subunit SEC11A [K13280; EC 3.4.21.89]
  SEC11C (128423211): signal peptidase complex catalytic subunit SEC11C isoform X1 [K13280; EC 3.4.21.89]
  SRPRA (128402904): signal recognition particle receptor subunit alpha [K13431]
  SGTA (128405636): small glutamine-rich tetratricopeptide repeat-containing protein alpha [K16365]
  GET1 (128413029): tail-anchored protein insertion receptor [K22384]
  GET4 (128402028): Golgi to ER traffic protein 4 [K23387]
  UBL4A (128405445): ubiquitin-like protein 4 [K23388]
  UBL4B (128415942): ubiquitin-like protein 4 [K23388]
  BAG6 (128408979): large proline-rich protein BAG6 [K23390]
  TMEM208 (128419254): SRP-independent targeting protein 2 [K27164]
